sulfoquinovosyl diacylglycerol biosynthesis

Organism: Hordeum vulgare subsp. vulgare
Source: BarleyCyc enzyme list, placed on PMN pathways by enzyme name (computationally predicted pathway/genome database)

Reactions in order:
1. UDP-α-D-glucose + sulfite + H+ => UDP-α-D-sulfoquinovopyranose + H2O (EC 3.13.1.1; RXN-1223)
   enzyme: UDP-sulfoquinovose synthase, encoded by HORVU.MOREX.r3.1HG0058780
2. UDP-α-D-sulfoquinovopyranose + a 1,2-diacyl-sn-glycerol => a 1,2-diacyl-3-(6-sulfo-α-D-quinovosyl)-sn-glycerol + UDP + H+ (EC 2.4.1; RXN-1224)
   enzyme: sulfoquinovosyldiacylglycerol synthase, encoded by HORVU.MOREX.r3.4HG0389620, HORVU.MOREX.r3.2HG0158260, HORVU.MOREX.r3.3HG0228020

Genes (4): HORVU.MOREX.r3.1HG0058780, HORVU.MOREX.r3.4HG0389620, HORVU.MOREX.r3.2HG0158260, HORVU.MOREX.r3.3HG0228020

Identifier: PWYQT-4427
Synonyms: SQDG biosynthesis
Pathway class: Fatty Acid and Lipid Biosynthesis
Evidence in the reference record: computational

Summary (from the reference record of this pathway):
Photosynthetic membranes, such as plant chloroplast membranes, need a certain amount of anionic lipids for their proper function. These anionic lipids can be either provided as phospholipids (i.e. phosphatidylglycerol) or sulfolipids (i.e. sulfoquinovosyldiacylglycerol or SQDG). SQDG is also classified as a glycolipid. However the characteristic structure of SQDG is the unique head group constituent sulfoquinovose, which is a derivative of glucose where 6-hydroxy is replaced by sulfonate. The synthesis of SQDG is not crucial under normal growth condition. It only becomes important when phosphate is limited[PMID 9465123]. Under such conditions, the increase of SQDG levels compensates the decrease of phospholipids and ensures a constant proportion of anionic lipids in chloroplast membranes [PMID 14675442].
